# Escherichia coli ECZP248

Carbohydrate-active enzymes of this genome, by CAZy family (locus or protein name [GenBank protein]).
Taxonomy ID: 562
Lineage: cellular organisms; Bacteria; Pseudomonadati; Pseudomonadota; Gammaproteobacteria; Enterobacterales; Enterobacteriaceae; Escherichia
Glycoside Hydrolases (GH) in 42 proteins; GlycosylTransferases (GT) in 36 proteins; Carbohydrate Esterases (CE) in 5 proteins; Carbohydrate-Binding Modules (CBM) in 9 proteins

GH1
  ENE68_03990 [AZV98949.1]
  ENE68_04960 (AscB) [AZV99118.1]
  ENE68_21810 [AZW02026.1]
GH2
  ENE68_03210 [AZV98809.1]
  ENE68_10440 [AZW00094.1]
  ENE68_16710 [AZW01159.1]
GH3
  ENE68_13055 [AZW00508.1]
  ENE68_07675 (BglX) [AZV99604.1]
GH4
  ENE68_09820 [AZV99984.1]
  ENE68_19835 (MelA) [AZW01690.1]
GH8
  ENE68_00935 [AZV98395.1]
GH13
  ENE68_00715 [AZV98353.1]
  ENE68_19215 (TreC) [AZW01577.1]
  ENE68_08800 [AZV99807.1]
  ENE68_12010 (fragment) [AZW00342.1]
GH19
  ENE68_17150 [AZW01228.1]
GH23
  ENE68_03665 (MltC) [AZV98893.1]
  ENE68_05685 (MltF) [AZV99238.1]
  ENE68_12755 (EmtA) [AZW00457.1]
  ENE68_18545 [AZW01475.1]
GH23+CBM50+CBM50
  ENE68_17445 [AZW01277.1]
GH24
  ENE68_11635 [AZW00282.1]
GH25
  ENE68_07915 [AZV99651.1]
GH31
  ENE68_00270 (YicI) [AZV98275.1]
GH37
  ENE68_00995 (TreF) [AZV98407.1]
  ENE68_12735 [AZW00454.1]
GH38
  ENE68_14905 (MngB) [AZW00843.1]
GH65
  ENE68_11975 [AZW00336.1]
GH73
  ENE68_13185 (FlgJ) [AZW02125.1]
GH77
  ENE68_01530 [AZV98500.1]
GH102
  ENE68_04450 [AZV99026.1]
GH103
  ENE68_05035 [AZV99132.1]
GH186
  ENE68_13345 [AZW00564.1]
  ENE68_11365 [AZW00240.1]
GHnc
  ENE68_00720 [AZV98354.1]
  ENE68_04230 [AZV98986.1]
  ENE68_22265 [AZW02245.1]
  ENE68_13105 (YceG) [AZW00517.1]
GT2
  ENE68_00460 [AZV98312.1]
  ENE68_00925 [AZV98393.1]
  ENE68_07085 [AZV99498.1]
  ENE68_08120 (WcaA) [AZV99690.1]
  ENE68_08140 (WcaE) [AZV99694.1]
  ENE68_16630 [AZW01144.1]
  ENE68_13340 (MdoH) [AZW00563.1]
  ENE68_23685 [AZW02462.1]
GT4
  ENE68_00395 [AZV98299.1]
  ENE68_00420 [AZV98304.1]
  ENE68_08285 [AZV99721.1]
  ENE68_08195 (WcaL) [AZV99705.1]
  ENE68_08130 (WcaC) [AZV99692.1]
  ENE68_08165 (WcaI) [AZV99699.1]
GT5
  ENE68_01470 (GlgA) [AZV98489.1]
GT8
  ENE68_00415 [AZV98303.1]
  ENE68_00405 [AZV98301.1]
GT9
  ENE68_05655 (fragment) [AZV99234.1]
  ENE68_00430 (RfaC) [AZV98306.1]
  ENE68_00435 (RfaF) [AZV98307.1]
  ENE68_00390 (RfaQ) [AZV98298.1]
GT19
  ENE68_17595 [AZW01301.1]
GT20
  ENE68_08960 [AZV99835.1]
GT26
  ENE68_21450 [AZW01964.1]
GT28
  ENE68_18025 (MurG) [AZW01383.1]
GT30
  ENE68_00385 [AZV98297.1]
GT35
  ENE68_01475 [AZV98490.1]
  ENE68_01525 [AZV98499.1]
GT51
  ENE68_05880 [AZV99274.1]
  ENE68_02550 [AZV98688.1]
  ENE68_01630 [AZV98519.1]
  ENE68_17765 [AZW01334.1]
GT56
  ENE68_21460 [AZW01965.1]
GT83
  ENE68_07070 [AZV99495.1]
GT119
  ENE68_18030 (FtsW) [AZW01384.1]
GT121
  ENE68_00425 (RfaL) [AZV98305.1]
CE8
  ENE68_14700 [AZW00810.1]
CE9
  ENE68_02920 (NagA) [AZV98759.1]
  ENE68_15200 [AZW00893.1]
CE11
  ENE68_17995 [AZW01377.1]
CEnc
  ENE68_18905 [AZW02161.1]
CBM5+CBM5+CBM5+CBM5+CBM5+GH18
  ENE68_01925 [AZV98574.1]
CBM34+GH13
  ENE68_16445 [AZW01110.1]
CBM48+GH13
  ENE68_01460 (GlgX) [AZV98487.1]
  ENE68_01455 (GlgB) [AZV98486.1]
CBM50
  ENE68_04175 [AZV98979.1]
  ENE68_05220 (LysM) [AZV99162.1]
  ENE68_04820 (NlpD) [AZV99091.1]
  ENE68_09175 (MepM) [AZV99869.1]